AGORA2 Coprococcus eutactus ERR2221154: Glycerophospholipid metabolism (part 2 of 2)
Organism: Coprococcus eutactus ERR2221154
166 reactions and 19 genes.

87. anteisopentadecanoyl-phosphatidylserine decarboxylase (PSDAI15), EC 4.1.1.65
   H+ + Phosphatidylserine (12-methyl-tetradecanoyl, anteiso-C15) -> CO2 + Phosphatidylethanolamine (12-methyl-tetradecanoyl, anteiso-C15)  (cytosol)
   Genes: ERR2221154.contigs.RAST.CDS.2362
   MetaNetX MNXR28693

88. anteisoheptadecanoyl-glycerol-3-phosphate O-acyltransferase (G3PATAI17), EC 2.3.1.15
   fa12coa,Anteiso-C17:0 CoA Anteisoheptadecanoyl-CoA + Glycerol 3-phosphate -> 1-anteisoheptadecanoyl-sn-glycerol 3-phosphate (14-methyl-hexadecanoyl, anteiso-C17) + CoA  (cytosol)
   Genes: ERR2221154.contigs.RAST.CDS.2466 and ERR2221154.contigs.RAST.CDS.2505
   MetaNetX MNXR28663

89. anteisoheptadecanoyl-1-acylglycerol-3-phosphate O-acyltransferase (ACOAAGPATAI17), EC 2.3.1.51
   1-anteisoheptadecanoyl-sn-glycerol 3-phosphate (14-methyl-hexadecanoyl, anteiso-C17) + fa12coa,Anteiso-C17:0 CoA Anteisoheptadecanoyl-CoA -> CoA + 1,2-dianteisoheptadecanoyl-sn-glycerol 3-phosphate (14-methyl-hexadecanoyl, anteiso-C17)  (cytosol)
   Genes: ERR2221154.contigs.RAST.CDS.1941 or ERR2221154.contigs.RAST.CDS.860 or ERR2221154.contigs.RAST.CDS.735
   MetaNetX MNXR28671

90. anteisoheptadecanoyl-phosphatidate cytidylyltransferase (DASYNAI17), EC 2.7.7.41
   CTP + H+ + 1,2-dianteisoheptadecanoyl-sn-glycerol 3-phosphate (14-methyl-hexadecanoyl, anteiso-C17) -> CDP-1,2-dianteisoheptadecanoylglycerol (14-methyl-hexadecanoyl, anteiso-C17) + Diphosphate  (cytosol)
   Genes: ERR2221154.contigs.RAST.CDS.2243
   MetaNetX MNXR80502

91. anteisoheptadecanoyl-CDPdiacylglycerolsn-glycerol-3-phosphate 3-phosphatidyltransferase (PGSAAI17), EC 2.7.8.5
   CDP-1,2-dianteisoheptadecanoylglycerol (14-methyl-hexadecanoyl, anteiso-C17) + Glycerol 3-phosphate -> CMP + H+ + Phosphatidylglycerophosphate (14-methyl-hexadecanoyl, anteiso-C17)  (cytosol)
   Genes: ERR2221154.contigs.RAST.CDS.675 or ERR2221154.contigs.RAST.CDS.2338
   MetaNetX MNXR28717

92. anteisoheptadecanoyl-Phosphatidylglycerophosphate phosphohydrolase (PGPPAI17), EC 3.1.3.27
   H2O + Phosphatidylglycerophosphate (14-methyl-hexadecanoyl, anteiso-C17) -> Phosphatidylglycerol (14-methyl-hexadecanoyl, anteiso-C17) + phosphate  (cytosol)
   Genes: ERR2221154.contigs.RAST.CDS.336
   MetaNetX MNXR28723

93. anteisoheptadecanoyl-CDPdiacylglycerol-serine O-phosphatidyltransferase (PSSAAI17), EC 2.7.8.8
   CDP-1,2-dianteisoheptadecanoylglycerol (14-methyl-hexadecanoyl, anteiso-C17) + L-serine -> CMP + H+ + Phosphatidylserine (14-methyl-hexadecanoyl, anteiso-C17)  (cytosol)
   Genes: ERR2221154.contigs.RAST.CDS.2361
   MetaNetX MNXR28684

94. anteisoheptadecanoyl-phosphatidylserine decarboxylase (PSDAI17), EC 4.1.1.65
   H+ + Phosphatidylserine (14-methyl-hexadecanoyl, anteiso-C17) -> CO2 + Phosphatidylethanolamine (14-methyl-hexadecanoyl, anteiso-C17)  (cytosol)
   Genes: ERR2221154.contigs.RAST.CDS.2362
   MetaNetX MNXR28690

95. isotetradecanoyl-glycerol-3-phosphate O-acyltransferase (G3PATI14), EC 2.3.1.15
   Glycerol 3-phosphate + H+ + fa1coa,Iso-C14:0 CoA Isotetradecanoyl-CoA -> 1-isotetradecanoyl-sn-glycerol 3-phosphate (12-methyl-tridecanoyl, iso-C14) + CoA  (cytosol)
   Genes: ERR2221154.contigs.RAST.CDS.2466 and ERR2221154.contigs.RAST.CDS.2505
   MetaNetX MNXR28664

96. isotetradecanoyl-1-acylglycerol-3-phosphate O-acyltransferase (ACOAAGPATI14), EC 2.3.1.51
   1-isotetradecanoyl-sn-glycerol 3-phosphate (12-methyl-tridecanoyl, iso-C14) + fa1coa,Iso-C14:0 CoA Isotetradecanoyl-CoA -> CoA + H+ + 1,2-diisotetradecanoyl-sn-glycerol 3-phosphate (12-methyl-tridecanoyl, iso-C14)  (cytosol)
   Genes: ERR2221154.contigs.RAST.CDS.860 or ERR2221154.contigs.RAST.CDS.735 or ERR2221154.contigs.RAST.CDS.1941
   MetaNetX MNXR28673

97. isotetradecanoyl-phosphatidate cytidylyltransferase (DASYNI14), EC 2.7.7.41
   CTP + H+ + 1,2-diisotetradecanoyl-sn-glycerol 3-phosphate (12-methyl-tridecanoyl, iso-C14) -> CDP-1,2-diisotetradecanoylglycerol (12-methyl-tridecanoyl, iso-C14) + Diphosphate  (cytosol)
   Genes: ERR2221154.contigs.RAST.CDS.2243
   MetaNetX MNXR80503

98. isotetradecanoyl-CDPdiacylglycerolsn-glycerol-3-phosphate 3-phosphatidyltransferase (PGSAI14), EC 2.7.8.5
   CDP-1,2-diisotetradecanoylglycerol (12-methyl-tridecanoyl, iso-C14) + Glycerol 3-phosphate -> CMP + H+ + Phosphatidylglycerophosphate (12-methyltridecanoyl, iso-C14)  (cytosol)
   Genes: ERR2221154.contigs.RAST.CDS.675 or ERR2221154.contigs.RAST.CDS.2338
   MetaNetX MNXR28718

99. isotetradecanoyl-Phosphatidylglycerophosphate phosphohydrolase (PGPPI14), EC 3.1.3.27
   H2O + Phosphatidylglycerophosphate (12-methyltridecanoyl, iso-C14) -> Phosphatidylglycerol (12-methyltridecanoyl, iso-C14) + phosphate  (cytosol)
   Genes: ERR2221154.contigs.RAST.CDS.336
   MetaNetX MNXR28724

100. isotetradecanoyl-CDPdiacylglycerol-serine O-phosphatidyltransferase (PSSAI14), EC 2.7.8.8
   CDP-1,2-diisotetradecanoylglycerol (12-methyl-tridecanoyl, iso-C14) + L-serine -> CMP + H+ + Phosphatidylserine (12-methyl-tridecanoyl, iso-C14)  (cytosol)
   Genes: ERR2221154.contigs.RAST.CDS.2361
   MetaNetX MNXR28685

101. isotetradecanoyl-phosphatidylserine decarboxylase (PSDI14), EC 4.1.1.65
   H+ + Phosphatidylserine (12-methyl-tridecanoyl, iso-C14) -> CO2 + Phosphatidylethanolamine (12-methyl-tridecanoyl, iso-C14)  (cytosol)
   Genes: ERR2221154.contigs.RAST.CDS.2362
   MetaNetX MNXR28691

102. isopentadecanoyl-glycerol-3-phosphate O-acyltransferase (G3PATI15), EC 2.3.1.15
   Glycerol 3-phosphate + H+ + fa3coa,Iso-C15:0 CoA Isopentadecanoyl-CoA -> 1-isopentadecanoyl-sn-glycerol 3-phosphate (13-methyl-tetradecanoyl, iso-C15) + CoA  (cytosol)
   Genes: ERR2221154.contigs.RAST.CDS.2505 and ERR2221154.contigs.RAST.CDS.2466
   MetaNetX MNXR28665

103. isopentadecanoyl-1-acylglycerol-3-phosphate O-acyltransferase (ACOAAGPATI15), EC 2.3.1.51
   1-isopentadecanoyl-sn-glycerol 3-phosphate (13-methyl-tetradecanoyl, iso-C15) + fa3coa,Iso-C15:0 CoA Isopentadecanoyl-CoA -> CoA + H+ + 1,2-diisopentadecanoyl-sn-glycerol 3-phosphate (13-methyl-tetradecanoyl, iso-C15)  (cytosol)
   Genes: ERR2221154.contigs.RAST.CDS.1941 or ERR2221154.contigs.RAST.CDS.735 or ERR2221154.contigs.RAST.CDS.860
   MetaNetX MNXR28674

104. isopentadecanoyl-phosphatidate cytidylyltransferase (DASYNI15), EC 2.7.7.41
   CTP + H+ + 1,2-diisopentadecanoyl-sn-glycerol 3-phosphate (13-methyl-tetradecanoyl, iso-C15) -> CDP-1,2-diisopentadecanoylglycerol (13-methyl-tetradecanoyl, iso-C15) + Diphosphate  (cytosol)
   Genes: ERR2221154.contigs.RAST.CDS.2243
   MetaNetX MNXR80504

105. isopentadecanoyl-CDPdiacylglycerolsn-glycerol-3-phosphate 3-phosphatidyltransferase (PGSAI15), EC 2.7.8.5
   CDP-1,2-diisopentadecanoylglycerol (13-methyl-tetradecanoyl, iso-C15) + Glycerol 3-phosphate -> CMP + H+ + Phosphatidylglycerophosphate (13-methyltetradecanoyl, iso-C15)  (cytosol)
   Genes: ERR2221154.contigs.RAST.CDS.675 or ERR2221154.contigs.RAST.CDS.2338
   MetaNetX MNXR28719

106. isopentadecanoyl-Phosphatidylglycerophosphate phosphohydrolase (PGPPI15), EC 3.1.3.27
   H2O + Phosphatidylglycerophosphate (13-methyltetradecanoyl, iso-C15) -> Phosphatidylglycerol (13-methyltetradecanoyl, iso-C15) + phosphate  (cytosol)
   Genes: ERR2221154.contigs.RAST.CDS.336
   MetaNetX MNXR28725

107. isopentadecanoyl-CDPdiacylglycerol-serine O-phosphatidyltransferase (PSSAI15), EC 2.7.8.8
   CDP-1,2-diisopentadecanoylglycerol (13-methyl-tetradecanoyl, iso-C15) + L-serine -> CMP + H+ + Phosphatidylserine (13-methyl-tetradecanoyl, iso-C15)  (cytosol)
   Genes: ERR2221154.contigs.RAST.CDS.2361
   MetaNetX MNXR28686

108. isopentadecanoyl-phosphatidylserine decarboxylase (PSDI15), EC 4.1.1.65
   H+ + Phosphatidylserine (13-methyl-tetradecanoyl, iso-C15) -> CO2 + Phosphatidylethanolamine (13-methyl-tetradecanoyl, iso-C15)  (cytosol)
   Genes: ERR2221154.contigs.RAST.CDS.2362
   MetaNetX MNXR28692

109. isohexadecanoyl-glycerol-3-phosphate O-acyltransferase (G3PATI16), EC 2.3.1.15
   Glycerol 3-phosphate + H+ + fa6coa,Iso-C16:0 CoA Isohexadecanoyl-CoA -> 1-isohexadecanoyl-sn-glycerol 3-phosphate (14-methyl-pentadecanoyl, iso-C16) + CoA  (cytosol)
   Genes: ERR2221154.contigs.RAST.CDS.2466 and ERR2221154.contigs.RAST.CDS.2505
   MetaNetX MNXR28667

110. isohexadecanoyl-1-acylglycerol-3-phosphate O-acyltransferase (ACOAAGPATI16), EC 2.3.1.51
   1-isohexadecanoyl-sn-glycerol 3-phosphate (14-methyl-pentadecanoyl, iso-C16) + fa6coa,Iso-C16:0 CoA Isohexadecanoyl-CoA -> CoA + H+ + 1,2-diisohexadecanoyl-sn-glycerol 3-phosphate (14-methyl-pentadecanoyl, iso-C16)  (cytosol)
   Genes: ERR2221154.contigs.RAST.CDS.1941 or ERR2221154.contigs.RAST.CDS.735 or ERR2221154.contigs.RAST.CDS.860
   MetaNetX MNXR28676

111. isohexadecanoyl-phosphatidate cytidylyltransferase (DASYNI16), EC 2.7.7.41
   CTP + H+ + 1,2-diisohexadecanoyl-sn-glycerol 3-phosphate (14-methyl-pentadecanoyl, iso-C16) -> CDP-1,2-diisohexadecanoylglycerol (14-methyl-pentadecanoyl, iso-C16) + Diphosphate  (cytosol)
   Genes: ERR2221154.contigs.RAST.CDS.2243
   MetaNetX MNXR80506

112. isohexadecanoyl-CDPdiacylglycerolsn-glycerol-3-phosphate 3-phosphatidyltransferase (PGSAI16), EC 2.7.8.5
   CDP-1,2-diisohexadecanoylglycerol (14-methyl-pentadecanoyl, iso-C16) + Glycerol 3-phosphate -> CMP + H+ + Phosphatidylglycerophosphate (14-methylpentadecanoyl, iso-C16)  (cytosol)
   Genes: ERR2221154.contigs.RAST.CDS.675 or ERR2221154.contigs.RAST.CDS.2338
   MetaNetX MNXR28721

113. isohexadecanoyl-Phosphatidylglycerophosphate phosphohydrolase (PGPPI16), EC 3.1.3.27
   H2O + Phosphatidylglycerophosphate (14-methylpentadecanoyl, iso-C16) -> Phosphatidylglycerol (14-methylpentadecanoyl, iso-C16) + phosphate  (cytosol)
   Genes: ERR2221154.contigs.RAST.CDS.336
   MetaNetX MNXR28727

114. isohexadecanoyl-CDPdiacylglycerol-serine O-phosphatidyltransferase (PSSAI16), EC 2.7.8.8
   CDP-1,2-diisohexadecanoylglycerol (14-methyl-pentadecanoyl, iso-C16) + L-serine -> CMP + H+ + Phosphatidylserine (14-methyl-pentadecanoyl, iso-C16)  (cytosol)
   Genes: ERR2221154.contigs.RAST.CDS.2361
   MetaNetX MNXR28688

115. isohexadecanoyl-phosphatidylserine decarboxylase (PSDI16), EC 4.1.1.65
   H+ + Phosphatidylserine (14-methyl-pentadecanoyl, iso-C16) -> CO2 + Phosphatidylethanolamine (14-methyl-pentadecanoyl, iso-C16)  (cytosol)
   Genes: ERR2221154.contigs.RAST.CDS.2362
   MetaNetX MNXR28694

116. isoheptadecanoyl-glycerol-3-phosphate O-acyltransferase (G3PATI17), EC 2.3.1.15
   Glycerol 3-phosphate + fa11coa, Iso-C17:0 CoA Isoheptadecanoyl-CoA -> 1-isoheptadecanoyl-sn-glycerol 3-phosphate (15-methyl-hexadecanoyl, iso-C17) + CoA  (cytosol)
   Genes: ERR2221154.contigs.RAST.CDS.2466 and ERR2221154.contigs.RAST.CDS.2505
   MetaNetX MNXR28662

117. isoheptadecanoyl-1-acylglycerol-3-phosphate O-acyltransferase (ACOAAGPATI17), EC 2.3.1.51
   1-isoheptadecanoyl-sn-glycerol 3-phosphate (15-methyl-hexadecanoyl, iso-C17) + fa11coa, Iso-C17:0 CoA Isoheptadecanoyl-CoA -> CoA + 1,2-diisoheptadecanoyl-sn-glycerol 3-phosphate (15-methyl-hexadecanoyl, iso-C17)  (cytosol)
   Genes: ERR2221154.contigs.RAST.CDS.735 or ERR2221154.contigs.RAST.CDS.860 or ERR2221154.contigs.RAST.CDS.1941
   MetaNetX MNXR28672

118. isoheptadecanoyl-phosphatidate cytidylyltransferase (DASYNI17), EC 2.7.7.41
   CTP + H+ + 1,2-diisoheptadecanoyl-sn-glycerol 3-phosphate (15-methyl-hexadecanoyl, iso-C17) -> CDP-1,2-diisoheptadecanoylglycerol (15-methyl-hexadecanoyl, iso-C17) + Diphosphate  (cytosol)
   Genes: ERR2221154.contigs.RAST.CDS.2243
   MetaNetX MNXR80501

119. isoheptadecanoyl-CDPdiacylglycerolsn-glycerol-3-phosphate 3-phosphatidyltransferase (PGSAI17), EC 2.7.8.5
   CDP-1,2-diisoheptadecanoylglycerol (15-methyl-hexadecanoyl, iso-C17) + Glycerol 3-phosphate -> CMP + H+ + Phosphatidylglycerophosphate (15-methyl-hexadecanoyl, iso-C17)  (cytosol)
   Genes: ERR2221154.contigs.RAST.CDS.2338 or ERR2221154.contigs.RAST.CDS.675
   MetaNetX MNXR28716

120. isoheptadecanoyl-Phosphatidylglycerophosphate phosphohydrolase (PGPPI17), EC 3.1.3.27
   H2O + Phosphatidylglycerophosphate (15-methyl-hexadecanoyl, iso-C17) -> Phosphatidylglycerol (15-methyl-hexadecanoyl, iso-C17) + phosphate  (cytosol)
   Genes: ERR2221154.contigs.RAST.CDS.336
   MetaNetX MNXR28722

121. isoheptadecanoyl-CDPdiacylglycerol-serine O-phosphatidyltransferase (PSSAI17), EC 2.7.8.8
   CDP-1,2-diisoheptadecanoylglycerol (15-methyl-hexadecanoyl, iso-C17) + L-serine -> CMP + H+ + Phosphatidylserine (15-methyl-hexadecanoyl, iso-C17)  (cytosol)
   Genes: ERR2221154.contigs.RAST.CDS.2361
   MetaNetX MNXR28683

122. isoheptadecanoyl-phosphatidylserine decarboxylase (PSDI17), EC 4.1.1.65
   H+ + Phosphatidylserine (15-methyl-hexadecanoyl, iso-C17) -> CO2 + Phosphatidylethanolamine (15-methyl-hexadecanoyl, iso-C17)  (cytosol)
   Genes: ERR2221154.contigs.RAST.CDS.2362
   MetaNetX MNXR28689

123. glycerol-3-phosphate cytidylyltransferase (G3PCT), EC 2.7.7.39
   CTP + Glycerol 3-phosphate + H+ -> CDPglycerol + Diphosphate  (cytosol)
   MetaNetX MNXR99874

124. Glycerol-3-Phosphate Dehydrogenase (NAD) (G3PD1), EC 1.1.1.94
   Glycerol 3-phosphate + NAD+ <-> Dihydroxyacetone phosphate + H+ + NADH  (cytosol)
   Genes: ERR2221154.contigs.RAST.CDS.2504
   MetaNetX MNXR2438

125. Alkaline Phosphatase (ALKP), EC 3.1.3.1
   Dihydroxyacetone phosphate + H2O -> glycerone + phosphate  (cytosol)
   Genes: ERR2221154.contigs.RAST.CDS.885
   MetaNetX MNXR662

126. glycerol-3-phosphate dehydrogenase (NADP) (G3PD2), EC 1.1.1.94
   Glycerol 3-phosphate + NADP+ -> Dihydroxyacetone phosphate + H+ + NADPH  (cytosol)
   Genes: ERR2221154.contigs.RAST.CDS.2504
   Rhea 11099; KEGG R00844; MetaNetX MNXR99877

127. Phosphatidylserine syntase (n-C14:0) (PSSA140), EC 2.7.8.8
   CDP-1,2-ditetradecanoylglycerol + L-serine -> CMP + H+ + phosphatidylserine (ditetradecanoyl, n-C14:0)  (cytosol)
   Genes: ERR2221154.contigs.RAST.CDS.2361
   MetaNetX MNXR69813

128. Phosphatidylserine decarboxylase (n-C14:0) (PSD140), EC 4.1.1.65
   H+ + phosphatidylserine (ditetradecanoyl, n-C14:0) -> CO2 + phosphatidylethanolamine (ditetradecanoyl, n-C14:0)  (cytosol)
   Genes: ERR2221154.contigs.RAST.CDS.2362
   MetaNetX MNXR69802

129. Glycerophosphodiester Phosphodiesterase (Glycerophosphocholine) (GPDDA1), EC 3.1.4.2, 3.1.4.46
   sn-Glycero-3-phosphocholine + H2O -> Choline + Glycerol 3-phosphate + H+  (cytosol)
   Genes: ERR2221154.contigs.RAST.CDS.2184
   Rhea 16064; KEGG R01030; MetaNetX MNXR100410

130. Lysophospholipase L1 (2-acylglycerophosphoethanolamine, n-C12:0) (LPLIPAL1E120), EC 3.1.1.5
   1-Acyl-sn-glycero-3-phosphoethanolamine (n-C12:0) + H2O -> laurate + sn-Glycero-3-phosphoethanolamine + H+  (cytosol)
   Genes: ERR2221154.contigs.RAST.CDS.611
   MetaNetX MNXR94194

131. Glycerophosphodiester phosphodiesterase (Glycerophosphoethanolamine) (GPDDA2), EC 3.1.4.46
   sn-Glycero-3-phosphoethanolamine + H2O -> Ethanolamine + Glycerol 3-phosphate + H+  (cytosol)
   Genes: ERR2221154.contigs.RAST.CDS.2184
   MetaNetX MNXR2803

132. Lysophospholipase L1 (2-acylglycerophosphoethanolamine, n-C14:0) (LPLIPAL1E140), EC 3.1.1.5
   1-Acyl-sn-glycero-3-phosphoethanolamine (n-C14:0) + H2O -> sn-Glycero-3-phosphoethanolamine + H+ + tetradecanoate (n-C14:0)  (cytosol)
   Genes: ERR2221154.contigs.RAST.CDS.611
   MetaNetX MNXR3277

133. Lysophospholipase L1 (2-acylglycerophosphoethanolamine, n-C14:1) (LPLIPAL1E141), EC 3.1.1.5
   1-Acyl-sn-glycero-3-phosphoethanolamine (n-C14:1) + H2O -> sn-Glycero-3-phosphoethanolamine + H+ + tetradecenoate (n-C14:1)  (cytosol)
   Genes: ERR2221154.contigs.RAST.CDS.611
   MetaNetX MNXR94195

134. Lysophospholipase L1 (2-acylglycerophosphoethanolamine, n-C16:0) (LPLIPAL1E160), EC 3.1.1.5
   1-Acyl-sn-glycero-3-phosphoethanolamine (n-C16:0) + H2O -> sn-Glycero-3-phosphoethanolamine + H+ + Hexadecanoate (n-C16:0)  (cytosol)
   Genes: ERR2221154.contigs.RAST.CDS.611
   MetaNetX MNXR3279

135. Lysophospholipase L1 (2-acylglycerophosphoethanolamine, n-C16:1) (LPLIPAL1E161), EC 3.1.1.5
   1-Acyl-sn-glycero-3-phosphoethanolamine (n-C16:1) + H2O -> sn-Glycero-3-phosphoethanolamine + H+ + Hexadecenoate (n-C16:1)  (cytosol)
   Genes: ERR2221154.contigs.RAST.CDS.611
   MetaNetX MNXR94196

136. Lysophospholipase L1 (2-acylglycerophosphoethanolamine, n-C18:0) (LPLIPAL1E180), EC 3.1.1.5
   1-Acyl-sn-glycero-3-phosphoethanolamine (n-C18:0) + H2O -> sn-Glycero-3-phosphoethanolamine + H+ + octadecanoate (n-C18:0)  (cytosol)
   Genes: ERR2221154.contigs.RAST.CDS.611
   MetaNetX MNXR80382

137. Lysophospholipase L1 (2-acylglycerophosphoethanolamine, n-C18:1) (LPLIPAL1E181), EC 3.1.1.5
   1-Acyl-sn-glycero-3-phosphoethanolamine (n-C18:1) + H2O -> sn-Glycero-3-phosphoethanolamine + H+ + octadecenoate (n-C18:1)  (cytosol)
   Genes: ERR2221154.contigs.RAST.CDS.611
   MetaNetX MNXR80383

138. Lysophospholipase L1 (2-acylglycerophosphoglycerol, n-C12:0) (LPLIPAL1G120), EC 3.1.1.5
   1-Acyl-sn-glycero-3-phosphoglycerol (n-C12:0) + H2O -> laurate + Glycerophosphoglycerol + H+  (cytosol)
   Genes: ERR2221154.contigs.RAST.CDS.611
   MetaNetX MNXR94197

139. Glycerophosphodiester phosphodiesterase (Glycerophosphoglycerol) (GPDDA4), EC 3.1.4.46
   Glycerophosphoglycerol + H2O -> Glycerol 3-phosphate + Glycerol + H+  (cytosol)
   Genes: ERR2221154.contigs.RAST.CDS.2184
   MetaNetX MNXR69183

140. Lysophospholipase L1 (2-acylglycerophosphoglycerol, n-C14:0) (LPLIPAL1G140), EC 3.1.1.5
   1-Acyl-sn-glycero-3-phosphoglycerol (n-C14:0) + H2O -> Glycerophosphoglycerol + H+ + tetradecanoate (n-C14:0)  (cytosol)
   Genes: ERR2221154.contigs.RAST.CDS.611
   MetaNetX MNXR94198

141. Lysophospholipase L1 (2-acylglycerophosphoglycerol, n-C14:1) (LPLIPAL1G141), EC 3.1.1.5
   1-Acyl-sn-glycero-3-phosphoglycerol (n-C14:1) + H2O -> Glycerophosphoglycerol + H+ + tetradecenoate (n-C14:1)  (cytosol)
   Genes: ERR2221154.contigs.RAST.CDS.611
   MetaNetX MNXR94199

142. Lysophospholipase L1 (2-acylglycerophosphoglycerol, n-C16:0) (LPLIPAL1G160), EC 3.1.1.5
   1-Acyl-sn-glycero-3-phosphoglycerol (n-C16:0) + H2O -> Glycerophosphoglycerol + H+ + Hexadecanoate (n-C16:0)  (cytosol)
   Genes: ERR2221154.contigs.RAST.CDS.611
   MetaNetX MNXR94200

143. Lysophospholipase L1 (2-acylglycerophosphoglycerol, n-C16:1) (LPLIPAL1G161), EC 3.1.1.5
   1-Acyl-sn-glycero-3-phosphoglycerol (n-C16:1) + H2O -> Glycerophosphoglycerol + H+ + Hexadecenoate (n-C16:1)  (cytosol)
   Genes: ERR2221154.contigs.RAST.CDS.611
   MetaNetX MNXR94201

144. Lysophospholipase L1 (2-acylglycerophosphoglycerol, n-C18:0) (LPLIPAL1G180), EC 3.1.1.5
   1-Acyl-sn-glycero-3-phosphoglycerol (n-C18:0) + H2O -> Glycerophosphoglycerol + H+ + octadecanoate (n-C18:0)  (cytosol)
   Genes: ERR2221154.contigs.RAST.CDS.611
   MetaNetX MNXR94202

145. Lysophospholipase L1 (2-acylglycerophosphoglycerol, n-C18:1) (LPLIPAL1G181), EC 3.1.1.5
   1-Acyl-sn-glycero-3-phosphoglycerol (n-C18:1) + H2O -> Glycerophosphoglycerol + H+ + octadecenoate (n-C18:1)  (cytosol)
   Genes: ERR2221154.contigs.RAST.CDS.611
   MetaNetX MNXR69346

146. Lysophospholipase L2 (2-acylglycerophosphotidate, n-C12:0) (LPLIPAL2A120), EC 3.1.1.5
   2-dodecanoyl-sn-glycerol 3-phosphate + H2O -> laurate + Glycerol 3-phosphate + 2 H+  (cytosol)
   Genes: ERR2221154.contigs.RAST.CDS.611
   MetaNetX MNXR69347

147. Lysophospholipase L2 (2-acylglycerophosphotidate, n-C14:0) (LPLIPAL2A140), EC 3.1.1.5
   2-tetradecanoyl-sn-glycerol 3-phosphate + H2O -> Glycerol 3-phosphate + 2 H+ + tetradecanoate (n-C14:0)  (cytosol)
   Genes: ERR2221154.contigs.RAST.CDS.611
   MetaNetX MNXR69348

148. Lysophospholipase L2 (2-acylglycerophosphotidate, n-C14:1) (LPLIPAL2A141), EC 3.1.1.5
   2-tetradec-7-enoyl-sn-glycerol 3-phosphate + H2O -> Glycerol 3-phosphate + 2 H+ + tetradecenoate (n-C14:1)  (cytosol)
   Genes: ERR2221154.contigs.RAST.CDS.611
   MetaNetX MNXR69349

149. Lysophospholipase L2 (2-acylglycerophosphotidate, n-C16:0) (LPLIPAL2A160), EC 3.1.1.5
   2-hexadecanoyl-sn-glycerol 3-phosphate + H2O -> Glycerol 3-phosphate + 2 H+ + Hexadecanoate (n-C16:0)  (cytosol)
   Genes: ERR2221154.contigs.RAST.CDS.611
   MetaNetX MNXR83224

150. Lysophospholipase L2 (2-acylglycerophosphotidate, n-C16:1) (LPLIPAL2A161), EC 3.1.1.5
   2-hexadec-9-enoyl-sn-glycerol 3-phosphate + H2O -> Glycerol 3-phosphate + 2 H+ + Hexadecenoate (n-C16:1)  (cytosol)
   Genes: ERR2221154.contigs.RAST.CDS.611
   MetaNetX MNXR80385

151. Lysophospholipase L2 (2-acylglycerophosphotidate, n-C18:0) (LPLIPAL2A180), EC 3.1.1.5
   2-octadecanoyl-sn-glycerol 3-phosphate + H2O -> Glycerol 3-phosphate + 2 H+ + octadecanoate (n-C18:0)  (cytosol)
   Genes: ERR2221154.contigs.RAST.CDS.611
   MetaNetX MNXR83225

152. Lysophospholipase L2 (2-acylglycerophosphotidate, n-C18:1) (LPLIPAL2A181), EC 3.1.1.5
   2-octadec-11-enoyl-sn-glycerol 3-phosphate + H2O -> Glycerol 3-phosphate + 2 H+ + octadecenoate (n-C18:1)  (cytosol)
   Genes: ERR2221154.contigs.RAST.CDS.611
   MetaNetX MNXR69352

153. Lysophospholipase L2 (2-acylglycerophosphoethanolamine, n-C12:0) (LPLIPAL2E120), EC 3.1.1.5
   2-Acyl-sn-glycero-3-phosphoethanolamine (n-C12:0) + H2O -> laurate + sn-Glycero-3-phosphoethanolamine + H+  (cytosol)
   Genes: ERR2221154.contigs.RAST.CDS.611
   MetaNetX MNXR94217

154. Lysophospholipase L2 (2-acylglycerophosphoethanolamine, n-C14:0) (LPLIPAL2E140), EC 3.1.1.5
   2-Acyl-sn-glycero-3-phosphoethanolamine (n-C14:0) + H2O -> sn-Glycero-3-phosphoethanolamine + H+ + tetradecanoate (n-C14:0)  (cytosol)
   Genes: ERR2221154.contigs.RAST.CDS.611
   MetaNetX MNXR3312

155. Lysophospholipase L2 (2-acylglycerophosphoethanolamine, n-C14:1) (LPLIPAL2E141), EC 3.1.1.5
   2-Acyl-sn-glycero-3-phosphoethanolamine (n-C14:1) + H2O -> sn-Glycero-3-phosphoethanolamine + H+ + tetradecenoate (n-C14:1)  (cytosol)
   Genes: ERR2221154.contigs.RAST.CDS.611
   MetaNetX MNXR94218

156. Lysophospholipase L2 (2-acylglycerophosphoethanolamine, n-C16:0) (LPLIPAL2E160), EC 3.1.1.5
   2-Acyl-sn-glycero-3-phosphoethanolamine (n-C16:0) + H2O -> sn-Glycero-3-phosphoethanolamine + H+ + Hexadecanoate (n-C16:0)  (cytosol)
   Genes: ERR2221154.contigs.RAST.CDS.611
   MetaNetX MNXR69370

157. Lysophospholipase L2 (2-acylglycerophosphoethanolamine, n-C16:1) (LPLIPAL2E161), EC 3.1.1.5
   2-Acyl-sn-glycero-3-phosphoethanolamine (n-C16:1) + H2O -> sn-Glycero-3-phosphoethanolamine + H+ + Hexadecenoate (n-C16:1)  (cytosol)
   Genes: ERR2221154.contigs.RAST.CDS.611
   MetaNetX MNXR94219

158. Lysophospholipase L2 (2-acylglycerophosphoethanolamine, n-C18:0) (LPLIPAL2E180), EC 3.1.1.5
   2-Acyl-sn-glycero-3-phosphoethanolamine (n-C18:0) + H2O -> sn-Glycero-3-phosphoethanolamine + H+ + octadecanoate (n-C18:0)  (cytosol)
   Genes: ERR2221154.contigs.RAST.CDS.611
   MetaNetX MNXR69371

159. Lysophospholipase L2 (2-acylglycerophosphoethanolamine, n-C18:1) (LPLIPAL2E181), EC 3.1.1.5
   2-Acyl-sn-glycero-3-phosphoethanolamine (n-C18:1) + H2O -> sn-Glycero-3-phosphoethanolamine + H+ + octadecenoate (n-C18:1)  (cytosol)
   Genes: ERR2221154.contigs.RAST.CDS.611
   MetaNetX MNXR94220

160. Lysophospholipase L2 (2-acylglycerophosphoglycerol, n-C12:0) (LPLIPAL2G120), EC 3.1.1.5
   2-Acyl-sn-glycero-3-phosphoglycerol (n-C12:0) + H2O -> laurate + Glycerophosphoglycerol + H+  (cytosol)
   Genes: ERR2221154.contigs.RAST.CDS.611
   MetaNetX MNXR94221

161. Lysophospholipase L2 (2-acylglycerophosphoglycerol, n-C14:0) (LPLIPAL2G140), EC 3.1.1.5
   2-Acyl-sn-glycero-3-phosphoglycerol (n-C14:0) + H2O -> Glycerophosphoglycerol + H+ + tetradecanoate (n-C14:0)  (cytosol)
   Genes: ERR2221154.contigs.RAST.CDS.611
   MetaNetX MNXR94222

162. Lysophospholipase L2 (2-acylglycerophosphoglycerol, n-C14:1) (LPLIPAL2G141), EC 3.1.1.5
   2-Acyl-sn-glycero-3-phosphoglycerol (n-C14:1) + H2O -> Glycerophosphoglycerol + H+ + tetradecenoate (n-C14:1)  (cytosol)
   Genes: ERR2221154.contigs.RAST.CDS.611
   MetaNetX MNXR94223

163. Lysophospholipase L2 (2-acylglycerophosphoglycerol, n-C16:0) (LPLIPAL2G160), EC 3.1.1.5
   2-Acyl-sn-glycero-3-phosphoglycerol (n-C16:0) + H2O -> Glycerophosphoglycerol + H+ + Hexadecanoate (n-C16:0)  (cytosol)
   Genes: ERR2221154.contigs.RAST.CDS.611
   MetaNetX MNXR94224

164. Lysophospholipase L2 (2-acylglycerophosphoglycerol, n-C16:1) (LPLIPAL2G161), EC 3.1.1.5
   2-Acyl-sn-glycero-3-phosphoglycerol (n-C16:1) + H2O -> Glycerophosphoglycerol + H+ + Hexadecenoate (n-C16:1)  (cytosol)
   Genes: ERR2221154.contigs.RAST.CDS.611
   MetaNetX MNXR94225

165. Lysophospholipase L2 (2-acylglycerophosphoglycerol, n-C18:0) (LPLIPAL2G180), EC 3.1.1.5
   2-Acyl-sn-glycero-3-phosphoglycerol (n-C18:0) + H2O -> Glycerophosphoglycerol + H+ + octadecanoate (n-C18:0)  (cytosol)
   Genes: ERR2221154.contigs.RAST.CDS.611
   MetaNetX MNXR94226

166. Lysophospholipase L2 (2-acylglycerophosphoglycerol, n-C18:1) (LPLIPAL2G181), EC 3.1.1.5
   2-Acyl-sn-glycero-3-phosphoglycerol (n-C18:1) + H2O -> Glycerophosphoglycerol + H+ + octadecenoate (n-C18:1)  (cytosol)
   Genes: ERR2221154.contigs.RAST.CDS.611
   MetaNetX MNXR94227